EMBL GEMs Desulfuribacillus alkaliarsenatis AHT28: Transport, extracellular
Organism: Desulfuribacillus alkaliarsenatis AHT28
22 reactions and 19 genes.
The model file names no subsystems; reactions are grouped by the subsystem or pathway that their identifiers have in BiGG, VMH, KEGG or MetaCyc, so a group may be only a fragment of its pathway.

1. 4 aminobutyrate reversible transport in via proton symport
   4-Aminobutanoate [extracellular space] + H+ [extracellular space] <=> 4-Aminobutanoate [cytosol] + H+ [cytosol]

2. Acetaldehyde reversible transport
   Acetaldehyde [extracellular space] <=> Acetaldehyde [cytosol]
   Genes: none (spontaneous)

3. Lysine/Cadaverine antiporter
   1,5-Diaminopentane [cytosol] + H+ [extracellular space] + L-Lysine [extracellular space] => H+ [cytosol] + L-Lysine [cytosol] + 1,5-Diaminopentane [extracellular space]

4. Choline transport via proton symport
   Choline [extracellular space] + H+ [extracellular space] <=> Choline [cytosol] + H+ [cytosol]
   Genes: WP_069643551.1

5. CO2 transporter via diffusion
   CO2 [extracellular space] <=> CO2 [cytosol]
   Genes: none (spontaneous)

6. D lactate transport via proton symport
   H+ [extracellular space] + D-Lactate [extracellular space] <=> H+ [cytosol] + D-Lactate [cytosol]
   Genes: WP_069644387.1

7. Glycolate transport via proton symport, reversible
   Glycolate [extracellular space] + H+ [extracellular space] <=> Glycolate [cytosol] + H+ [cytosol]
   Genes: WP_069644387.1

8. Guanine reversible transport via proton symport
   Guanine [extracellular space] + H+ [extracellular space] => Guanine [cytosol] + H+ [cytosol]
   Genes: WP_069643055.1

9. H2O transport via diffusion
   H2O [extracellular space] <=> H2O [cytosol]
   Genes: none (spontaneous)

10. H2St
   Hydrogen sulfide [extracellular space] <=> Hydrogen sulfide [cytosol]
   Genes: none (spontaneous)

11. Hypoxanthine reversible transport via proton symport
   H+ [extracellular space] + Hypoxanthine [extracellular space] => H+ [cytosol] + Hypoxanthine [cytosol]
   Genes: WP_069643055.1

12. Potassium reversible transport  via proton symport
   H+ [extracellular space] + Potassium [extracellular space] => H+ [cytosol] + Potassium [cytosol]
   Genes: WP_069644427.1 or (WP_069643695.1 and WP_069644427.1)

13. L lactate reversible transport via proton symport
   H+ [extracellular space] + L-Lactate [extracellular space] <=> H+ [cytosol] + L-Lactate [cytosol]
   Genes: WP_069644387.1

14. Sodium proton antiporter  HNA is 11
   Sodium [cytosol] + H+ [extracellular space] => H+ [cytosol] + Sodium [extracellular space]
   Genes: WP_069643828.1 or WP_069643829.1 or WP_069643830.1 or WP_069643831.1 or WP_069643832.1 or WP_069643883.1 or WP_084019260.1 or WP_084019406.1

15. Sodium proton antiporter (H:NA is 1.5)
   2 Sodium [cytosol] + 3 H+ [extracellular space] => 3 H+ [cytosol] + 2 Sodium [extracellular space]
   Genes: WP_069643270.1

16. Ammonia reversible transport
   Ammonium [extracellular space] <=> Ammonium [cytosol]
   Genes: WP_084019380.1 (can also be spontaneous)

17. O2 transport  diffusion
   O2 [extracellular space] <=> O2 [cytosol]
   Genes: none (spontaneous)

18. L proline reversible transport via proton symport
   H+ [extracellular space] + L-Proline [extracellular space] <=> H+ [cytosol] + L-Proline [cytosol]
   Genes: WP_084019092.1

19. Na+/Proline-L symporter
   Sodium [extracellular space] + L-Proline [extracellular space] => Sodium [cytosol] + L-Proline [cytosol]
   Genes: WP_084019092.1

20. SO4t4 2
   2 Sodium [extracellular space] + Sulfate [extracellular space] => 2 Sodium [cytosol] + Sulfate [cytosol]
   Genes: WP_084019250.1

21. Spermidine transport out via proton antiport
   Spermidine [cytosol] + H+ [extracellular space] => H+ [cytosol] + Spermidine [extracellular space]
   Genes: WP_084019299.1

22. Succinate transport via proton symport
   H+ [extracellular space] + Succinate [extracellular space] <=> H+ [cytosol] + Succinate [cytosol]
   Genes: WP_069641640.1